MapMan bin: RNA biosynthesis > RNA polymerase II-dependent transcription > transcription initiation > TFIIh basal transcription factor complex > CAK kinase module > scaffolding component TFB3
Species: Tripterygium wilfordii
Database: MapMan bin assignment (PLAZA 5.0)
Identifier: 15.3.3.5.2.3
Parent bin: RNA biosynthesis > RNA polymerase II-dependent transcription > transcription initiation > TFIIh basal transcription factor complex > CAK kinase module

Genes assigned to this bin (2):
- TWI34G1522
- TWI63G0575
